Peptidoglycan recycling in Paraglaciecola polaris LMG 21857

Class: Cell wall biogenesis. Proteins placed by automatic annotation (unreviewed entries).

Member: anhydro-N-acetylmuramic acid kinase (EC 2.7.1.170). Genes: anmK (GPLA_2201, K6ZAE3)
  1,6-anhydro-N-acetyl-beta-muramate + ATP + H2O = N-acetyl-D-muramate 6-phosphate + ADP + H(+) [RHEA:24952]
Member: N-acetylmuramic acid 6-phosphate etherase (EC 4.2.1.126). Genes: murQ (GPLA_2107, K6ZRT1)
  N-acetyl-D-muramate 6-phosphate + H2O = N-acetyl-D-glucosamine 6-phosphate + (R)-lactate [RHEA:26410]
Member: UDP-N-acetylmuramate L-alanyl-gamma-D-glutamyl-meso-2,6-diaminoheptanedioate ligase (EC 6.3.2.45). Genes: mpl (GPLA_4042, K6ZFV9)
  UDP-N-acetyl-alpha-D-muramate + L-alanyl-gamma-D-glutamyl-meso-2,6-diaminopimelate + ATP = UDP-N-acetyl-alpha-D-muramoyl-L-alanyl-gamma-D-glutamyl-meso-2,6-diaminopimelate + ADP + phosphate + H(+) [RHEA:29563]
Other members. Genes: nagZ (GPLA_0423, K6Z586)
